L-histidine degradation into L-glutamate in Pradoshia eiseniae

Class: Amino-acid degradation. Proteins placed by automatic annotation (unreviewed entries).

Sub-pathway: N-formimidoyl-L-glutamate from L-histidine
Step 1 of 3: histidine ammonia-lyase (EC 4.3.1.3). Genes: hutH (CYL18_04850, A0A2S7N549)
  L-histidine = trans-urocanate + NH4(+) [RHEA:21232]
Step 2 of 3: urocanate hydratase (EC 4.2.1.49). Genes: hutU (CYL18_04835, A0A2S7N5D0)
  4-imidazolone-5-propanoate = trans-urocanate + H2O [RHEA:13101]
Step 3 of 3: imidazolonepropionase (EC 3.5.2.7). Genes: hutI (CYL18_04840, A0A2S7N539)
  4-imidazolone-5-propanoate + H2O = N-formimidoyl-L-glutamate [RHEA:23660]
